Glutamine biosynthesis in Fervidibacillus albus MEBiC13591

Genome GCF_026547225.1 (Bacilli); 6 of 6 orthologous groups present.

- GdhA, Glutamate dehydrogenase (COG0334; EC 1.4.1.2;EC 1.4.1.4): OE104_RS01100 (WP_275417783.1, 383 aa), OE104_RS03850 (WP_275418262.1, 366 aa), OE104_RS04215 (WP_275418326.1, 425 aa)
  L-glutamate + NAD(+) + H2O = 2-oxoglutarate + NH4(+) + NADH + H(+); L-glutamate + NADP(+) + H2O = 2-oxoglutarate + NH4(+) + NADPH + H(+)
- GlnA, Glutamine synthetase (COG0174; EC 6.3.1.2): OE104_RS05710 (WP_275418610.1, 444 aa)
  L-glutamate + NH4(+) + ATP = L-glutamine + ADP + phosphate + H(+)
- GltB1, Glutamate synthase domain 1 (COG0067; EC 1.4.1.13): OE104_RS08880 (WP_275416533.1, 1514 aa)
  2 L-glutamate + NADP(+) = L-glutamine + 2-oxoglutarate + NADPH + H(+)
- GltB2, Glutamate synthase domain 2 (COG0069; EC 1.4.1.13): OE104_RS08880 (WP_275416533.1, 1514 aa)
  2 L-glutamate + NADP(+) = L-glutamine + 2-oxoglutarate + NADPH + H(+)
- GltB3, Glutamate synthase domain 3 (COG0070; EC 1.4.1.13): OE104_RS08880 (WP_275416533.1, 1514 aa)
  2 L-glutamate + NADP(+) = L-glutamine + 2-oxoglutarate + NADPH + H(+)
- GltD, NADPH-dependent glutamate synthase small chain (COG0493; EC 1.4.1.13): OE104_RS08875 (WP_275416532.1, 490 aa)
  2 L-glutamate + NADP(+) = L-glutamine + 2-oxoglutarate + NADPH + H(+)
